Polypeptide chain elongation in Lentilactobacillus curieae

Class: Protein biosynthesis. Proteins placed by automatic annotation (unreviewed entries).

Other members. Genes: efp (PL11_008740, A0A1S6QK32)
